MapMan bin: Multi-process regulation > phosphatidylinositol and inositol phosphate system > degradation > SAC phosphoinositide phosphatase activities
Species: Marchantia polymorpha
Database: MapMan bin assignment (MapMan store resource 538)
Identifier: 27.6.2.6
Parent bin: Multi-process regulation > phosphatidylinositol and inositol phosphate system > degradation
Child terms with annotated genes: Multi-process regulation > phosphatidylinositol and inositol phosphate system > degradation > SAC phosphoinositide phosphatase activities > SAC-group-I phosphoinositide 3,5-phosphatase (1); Multi-process regulation > phosphatidylinositol and inositol phosphate system > degradation > SAC phosphoinositide phosphatase activities > SAC-group-II  phosphoinositide 3-/4-phosphatase (1); Multi-process regulation > phosphatidylinositol and inositol phosphate system > degradation > SAC phosphoinositide phosphatase activities > SAC-group-III phosphoinositide phosphatase (1)

Multi-process regulation > phosphatidylinositol and inositol phosphate system > degradation > SAC phosphoinositide phosphatase activities > SAC-group-I phosphoinositide 3,5-phosphatase (1):
- mapoly0001s0261

Multi-process regulation > phosphatidylinositol and inositol phosphate system > degradation > SAC phosphoinositide phosphatase activities > SAC-group-II  phosphoinositide 3-/4-phosphatase (1):
- mapoly0029s0078

Multi-process regulation > phosphatidylinositol and inositol phosphate system > degradation > SAC phosphoinositide phosphatase activities > SAC-group-III phosphoinositide phosphatase (1):
mapoly0056s0107
